A KEGG organism pathway
Organism: Prevotella veroralis (Prokaryotes > Bacteria > Bacteroidota > Prevotella)
Projected from a reference pathway through KEGG orthologs, so not all of it need apply to this organism.

## Reactions
UDP-glucose <=> UDP-glucuronate. UDP-glucose + H2O + 2 NAD+ <=> UDP-glucuronate + 2 NADH + 2 H+ (R00286, EC 1.1.1.22). Catalysed by UDPglucose 6-dehydrogenase: J5A55_02270.
D-Ribulose 5-phosphate <=> D-Xylulose 5-phosphate (R01529, EC 5.1.3.1). Catalysed by ribulose-phosphate 3-epimerase: J5A55_04395.

This pathway is Pentose and glucuronate interconversions - Prevotella veroralis.
KEGG pathway pvf00040
Class: Metabolism > Carbohydrate metabolism
